AGORA2 Parvibacter caecicola DSM 22242: genome-scale metabolic model of Parvibacter caecicola DSM 22242 (version 2.01)
AGORA2 reconstructs the metabolism of human-associated microbes: drafts from KBase/ModelSEED refined with the DEMETER pipeline (Heinken et al. 2023, PMID 36658342).

The model has 832 reactions, 819 metabolites and 495 genes. Metabolites by compartment: cytoplasm 738, extracellular 81.
Reactions are grouped by the subsystem they have in other AGORA2 strains.

Subsystems (reactions, genes):
- Glycerophospholipid metabolism: 148, 12
- Fatty acid synthesis: 96, 8
- Exchange/demand reaction: 91, 99
- Transport, extracellular: 89, 45
- Cell wall biosynthesis: 37, 23
- Nucleotide interconversion: 34, 16
- Valine, leucine, and isoleucine metabolism: 21, 10
- Peptide metabolism: 18, 3
- Glycolysis/gluconeogenesis: 17, 14
- Folate metabolism: 17, 9
- Ubiquinone and other terpenoid-quinone biosynthesis: 14, 5
- Respiration: 14, 27
- Terpenoid backbone biosynthesis: 13, 9
- Arginine and proline metabolism: 12, 21
- Methionine and cysteine metabolism: 12, 9
- Pyruvate metabolism: 11, 16
- Purine synthesis: 11, 10
- Glycine, serine, alanine, and threonine metabolism: 11, 13
- Histidine metabolism: 11, 12
- Aminosugar metabolism: 10, 8
- Citric acid cycle: 10, 9
- Pyrimidine synthesis: 10, 14
- Phenylalanine metabolism: 10, 11
- NAD metabolism: 9, 6
- CoA synthesis: 8, 7
- Vitamin B6 metabolism: 7, 6
- Purine catabolism: 7, 3
- Vitamin B12 metabolism: 6, 0
- Alanine and aspartate metabolism: 6, 7
- Galactose metabolism: 6, 7
- Pentose phosphate pathway: 6, 6
- Glutamate metabolism: 5, 7
- Lysine metabolism: 4, 4
- Propanoate metabolism: 4, 6
- Nucleotide salvage pathway: 4, 4
- Beta-alanine metabolism: 3, 2
- Glutathione metabolism: 3, 4
- Pyrimidine catabolism: 3, 2
- Cholesterol metabolism: 3, 1
- Vitamin B2 metabolism: 3, 3
- Tyrosine metabolism: 3, 5
- Butanoate metabolism: 2, 2
- Fatty acid oxidation: 2, 3
- Heme synthesis: 2, 2
- Glyoxylate and dicarboxylate metabolism: 2, 38
- Nucleotide sugar metabolism: 2, 2
- Urea cycle: 2, 4
- Thiamine metabolism: 2, 3
- Unassigned: 2, 1
- Biotin metabolism: 1, 1
- Benzoate degradation: 1, 2
- tRNA Charging: 1, 1
- Tetrahydrobiopterin metabolism: 1, 1
- Miscellaneous: 1, 1
- Oxidative phosphorylation: 1, 1
- ROS detoxification: 1, 1
- Sulfur metabolism: 1, 1
- Reactions with no subsystem: 1, 0